Organism: Piscinibacter aquaticus. Proteins placed by automatic annotation (unreviewed entries).

Sub-pathway: lipid IV(A) from (3R)-3-hydroxytetradecanoyl-[acyl-carrier-protein] and UDP-N-acetyl-alpha-D-glucosamine
Step 1 of 6: acyl-[acyl-carrier-protein]--UDP-N-acetylglucosamine O-acyltransferase (EC 2.3.1.129). Genes: lpxA (FSC37_08160, A0A5C6U2E9)
  a (3R)-hydroxyacyl-[ACP] + UDP-N-acetyl-alpha-D-glucosamine = a UDP-3-O-[(3R)-3-hydroxyacyl]-N-acetyl-alpha-D-glucosamine + holo-[ACP] [RHEA:67812]
Step 2 of 6: UDP-3-O-acyl-N-acetylglucosamine deacetylase (EC 3.5.1.108). Genes: lpxC (FSC37_02710, A0A5C6TXX5)
  a UDP-3-O-[(3R)-3-hydroxyacyl]-N-acetyl-alpha-D-glucosamine + H2O = a UDP-3-O-[(3R)-3-hydroxyacyl]-alpha-D-glucosamine + acetate [RHEA:67816]
Step 4 of 6: UDP-2,3-diacylglucosamine diphosphatase (EC 3.6.1.54). Genes: lpxH (FSC37_09770, A0A5C6U346)
  UDP-2-N,3-O-bis[(3R)-3-hydroxytetradecanoyl]-alpha-D-glucosamine + H2O = 2-N,3-O-bis[(3R)-3-hydroxytetradecanoyl]-alpha-D-glucosaminyl 1-phosphate + UMP + 2 H(+) [RHEA:25213]

Pathway: lipid IV(A) biosynthesis (glycolipid biosynthesis) in Piscinibacter aquaticus.
